Amino acid metabolism > biosynthesis > glutamate family > glutamate-derived amino acids > proline > main pathway
Durio zibethinus, MapMan bin assignment (PLAZA 5.0)

Identifier: 4.1.1.1.4.1
Parent bin: Amino acid metabolism > biosynthesis > glutamate family > glutamate-derived amino acids > proline
Child terms with annotated genes: Amino acid metabolism > biosynthesis > glutamate family > glutamate-derived amino acids > proline > main pathway > pyrroline-5-carboxylate synthetase (3); Amino acid metabolism > biosynthesis > glutamate family > glutamate-derived amino acids > proline > main pathway > pyrroline-5-carboxylate reductase (2)

Amino acid metabolism > biosynthesis > glutamate family > glutamate-derived amino acids > proline > main pathway > pyrroline-5-carboxylate synthetase (3):
Duzib093G1092, Duzib106G1125, Duzib114G0145

Amino acid metabolism > biosynthesis > glutamate family > glutamate-derived amino acids > proline > main pathway > pyrroline-5-carboxylate reductase (2):
Duzib056G0002 Duzib093G1609
